Gluconeogenesis in Diaporthe ampelina

Class: Carbohydrate biosynthesis. Proteins placed by automatic annotation (unreviewed entries).

Member: triose-phosphate isomerase (EC 5.3.1.1). Genes: UCDDA912_g09870 (A0A0G2F7K6), UCDDA912_g09696 (A0A0G2HQB4)
  D-glyceraldehyde 3-phosphate = dihydroxyacetone phosphate [RHEA:18585]
Member: phosphoenolpyruvate carboxykinase (ATP) (EC 4.1.1.49). Genes: UCDDA912_g04314 (A0A0G2FNT5)
  oxaloacetate + ATP = phosphoenolpyruvate + ADP + CO2 [RHEA:18617]
Member: pyruvate carboxylase (EC 6.4.1.1). Genes: UCDDA912_g05975 (A0A0G2FIU0)
  hydrogencarbonate + pyruvate + ATP = oxaloacetate + ADP + phosphate + H(+) [RHEA:20844]
